Pentose and glucuronate interconversions - Halomonas cupida
KEGG pathway hck00040
Organism: Halomonas cupida (Prokaryotes > Bacteria > other Gammaproteobacteria > Halomonas)
Genes are placed on KEGG's reference pathway by orthology. The organism may not use every step.
Class: Metabolism > Carbohydrate metabolism

Reactions
UDP-glucose <=> UDP-glucuronate. UDP-glucose + H2O + 2 NAD+ <=> UDP-glucuronate + 2 NADH + 2 H+ (R00286, EC 1.1.1.22). Catalysed by UDPglucose 6-dehydrogenase: MRB56_06035, MRB56_09950, MRB56_11575.
D-Xylulose <=> D-Xylulose 5-phosphate. ATP + D-Xylulose <=> ADP + D-Xylulose 5-phosphate (R01639, EC 2.7.1.17). Catalysed by xylulokinase: xylB (MRB56_20205).
D-Glucose 1-phosphate => UDP-glucose. UTP + D-Glucose 1-phosphate <=> Diphosphate + UDP-glucose (R00289, EC 2.7.7.9). Catalysed by UTP--glucose-1-phosphate uridylyltransferase: galU (MRB56_11580).
D-Mannonate <=> 2-Dehydro-3-deoxy-D-gluconate. D-Mannonate <=> 2-Dehydro-3-deoxy-D-gluconate + H2O (R05606, EC 4.2.1.8). Catalysed by mannonate dehydratase: uxuA (MRB56_04850); mannonate dehydratase: MRB56_04820.
D-Altronate => 2-Dehydro-3-deoxy-D-gluconate. D-Altronate <=> 2-Dehydro-3-deoxy-D-gluconate + H2O (R01540, EC 4.2.1.7). Catalysed by altronate hydrolase: MRB56_12510.
L-Gulonate <=> D-Fructuronate. L-Gulonate + NAD+ <=> D-Fructuronate + NADH + H+ (R10848, EC 1.1.1.380). Catalysed by L-gulonate 5-dehydrogenase: MRB56_04825.
3-Dehydro-L-gulonate <=> (4R,5S)-4,5,6-Trihydroxy-2,3-dioxohexanoate. 3-Dehydro-L-gulonate + NAD+ <=> (4R,5S)-4,5,6-Trihydroxy-2,3-dioxohexanoate + NADH + H+ (R02637, EC 1.1.1.130). Catalysed by 3-dehydro-L-gulonate 2-dehydrogenase: yiaK (MRB56_23015).
3-Dehydro-L-gulonate <=> (4R,5S)-4,5,6-Trihydroxy-2,3-dioxohexanoate. 3-Dehydro-L-gulonate + NADP+ <=> (4R,5S)-4,5,6-Trihydroxy-2,3-dioxohexanoate + NADPH + H+ (R02639, EC 1.1.1.130). Catalysed by 3-dehydro-L-gulonate 2-dehydrogenase: yiaK.
D-Xylose => D-Xylonolactone. D-Xylose + NAD+ <=> D-Xylonolactone + NADH + H+ (R01429, EC 1.1.1.175). Catalysed by D-xylose 1-dehydrogenase: MRB56_00610.
D-Xylonate <=> 2-Dehydro-3-deoxy-D-xylonate. D-Xylonate <=> 2-Dehydro-3-deoxy-D-xylonate + H2O (R02429, EC 4.2.1.82). Catalysed by xylonate dehydratase: MRB56_10295.
2,5-Dioxopentanoate => 2-Oxoglutarate. 2,5-Dioxopentanoate + NADP+ + H2O <=> 2-Oxoglutarate + NADPH + H+ (R00264, EC 1.2.1.26). Catalysed by 2,5-dioxopentanoate dehydrogenase: MRB56_00270, MRB56_10265, MRB56_17380.
4-Deoxy-L-threo-hex-4-enopyranuronate <=> 5-Dehydro-4-deoxy-D-glucuronate (R13196, EC 4.2.99.25). Catalysed by unsaturated pyranuronate lyase: MRB56_06310.
2-Dehydro-3-deoxy-D-gluconate <=> (4S)-4,6-Dihydroxy-2,5-dioxohexanoate. 2-Dehydro-3-deoxy-D-gluconate + NAD+ <=> (4S)-4,6-Dihydroxy-2,5-dioxohexanoate + NADH + H+ (R01542, EC 1.1.1.127). Catalysed by 2-dehydro-3-deoxy-D-gluconate 5-dehydrogenase: MRB56_11050.
D-Ribulose 5-phosphate <=> D-Xylulose 5-phosphate (R01529, EC 5.1.3.1). Catalysed by ribulose-phosphate 3-epimerase: rpe (MRB56_17240).
D-Ribulose <=> D-Ribulose 5-phosphate. ATP + D-Ribulose <=> ADP + D-Ribulose 5-phosphate (R01526, EC 2.7.1.16). Catalysed by ribulokinase: MRB56_20745.
L-Ribulose <=> L-Ribulose 5-phosphate. ATP + L-Ribulose <=> ADP + L-Ribulose 5-phosphate (R02439, EC 2.7.1.16). Catalysed by ribulokinase: MRB56_20745.
